Peinf101Scf03525g01020 targets
Petunia inflata, PlantRegMap

Method: promoter scan with the factor's binding motif, no further support

Genes with the motif in their promoter (181):
Peinf101Ctg13336024g00001, Peinf101Ctg13498704g00001, Peinf101Scf00003g01012, Peinf101Scf00019g01043, Peinf101Scf00032g05002, Peinf101Scf00035g08005, Peinf101Scf00037g03007, Peinf101Scf00044g02014, Peinf101Scf00047g00010, Peinf101Scf00049g06015, Peinf101Scf00049g08024, Peinf101Scf00060g12028, Peinf101Scf00061g02028, Peinf101Scf00067g15006, Peinf101Scf00071g09026, Peinf101Scf00071g18015, Peinf101Scf00073g02020, Peinf101Scf00073g02021, Peinf101Scf00077g09026, Peinf101Scf00082g03001, Peinf101Scf00087g02006, Peinf101Scf00094g02009, Peinf101Scf00104g01007, Peinf101Scf00106g00014, Peinf101Scf00116g10020,
Peinf101Scf00118g13026, Peinf101Scf00121g09007, Peinf101Scf00145t15001, Peinf101Scf00151g15025, Peinf101Scf00171g06024, Peinf101Scf00172g04021, Peinf101Scf00175g02023, Peinf101Scf00175g15013, Peinf101Scf00192g02022, Peinf101Scf00199g13003, Peinf101Scf00226g01005, Peinf101Scf00227g02023, Peinf101Scf00230g02025, Peinf101Scf00232g01004, Peinf101Scf00232g10045, Peinf101Scf00249g06020, Peinf101Scf00249g13026, Peinf101Scf00255g10033, Peinf101Scf00255g10038, Peinf101Scf00256g09014, Peinf101Scf00259g03016, Peinf101Scf00261g08016, Peinf101Scf00261g10002, Peinf101Scf00267g08008, Peinf101Scf00295g00025,
Peinf101Scf00295t00001, Peinf101Scf00318g13016, Peinf101Scf00318g16026, Peinf101Scf00321g02014, Peinf101Scf00335g12002, Peinf101Scf00336g11010, Peinf101Scf00337g03024, Peinf101Scf00339g06024, Peinf101Scf00373t34001, Peinf101Scf00378g00012, Peinf101Scf00384g02003, Peinf101Scf00395g01018, Peinf101Scf00395g02032, Peinf101Scf00415g10010, Peinf101Scf00415g10023, Peinf101Scf00415t02001, Peinf101Scf00426g05003, Peinf101Scf00439g04009, Peinf101Scf00464g08011, Peinf101Scf00475g17004, Peinf101Scf00485g05010, Peinf101Scf00497g01002, Peinf101Scf00506g11004, Peinf101Scf00510g00004, Peinf101Scf00543g09008,
Peinf101Scf00559g09001, Peinf101Scf00577g03009, Peinf101Scf00577g12002, Peinf101Scf00606g02018, Peinf101Scf00606g04020, Peinf101Scf00629g04011, Peinf101Scf00642g04017, Peinf101Scf00650g16037, Peinf101Scf00652g06019, Peinf101Scf00655g03012, Peinf101Scf00672g12025, Peinf101Scf00679g04003, Peinf101Scf00682g01059, Peinf101Scf00699g02017, Peinf101Scf00710g00020, Peinf101Scf00752g03001, Peinf101Scf00766g10022, Peinf101Scf00782g10036, Peinf101Scf00782g11020, Peinf101Scf00796t01001, Peinf101Scf00827g00008, Peinf101Scf00848g07002, Peinf101Scf00879g04014, Peinf101Scf00879g06007, Peinf101Scf00879g10014,
Peinf101Scf00883g01018, Peinf101Scf00889g19015, Peinf101Scf00906g10018, Peinf101Scf00914g00018, Peinf101Scf00914g04003, Peinf101Scf00968g09027, Peinf101Scf00974g09007, Peinf101Scf00978g04004, Peinf101Scf00981g01037, Peinf101Scf00982g04006, Peinf101Scf00990t01001, Peinf101Scf00999g03037, Peinf101Scf01005g01011, Peinf101Scf01005g03021, Peinf101Scf01016g10017, Peinf101Scf01033g06012, Peinf101Scf01074g00002, Peinf101Scf01097g08019, Peinf101Scf01099g03020, Peinf101Scf01171g00016, Peinf101Scf01179g00001, Peinf101Scf01192g08050, Peinf101Scf01198g00009, Peinf101Scf01208g03024, Peinf101Scf01219t00001,
Peinf101Scf01245g03027, Peinf101Scf01261g00003, Peinf101Scf01292g07030, Peinf101Scf01294g06027, Peinf101Scf01317t09001, Peinf101Scf01368g05019, Peinf101Scf01380g05028, Peinf101Scf01436g07025, Peinf101Scf01550g01015, Peinf101Scf01560g00005, Peinf101Scf01567g00012, Peinf101Scf01574g00006, Peinf101Scf01648g03012, Peinf101Scf01659g00016, Peinf101Scf01701g00007, Peinf101Scf01740g01001, Peinf101Scf01836g03019, Peinf101Scf01844g09029, Peinf101Scf01853g07028, Peinf101Scf01857g02017, Peinf101Scf01862g00031, Peinf101Scf01889g07041, Peinf101Scf01889g10038, Peinf101Scf01889g17054, Peinf101Scf02091g01026,
Peinf101Scf02135g00009, Peinf101Scf02148g00023, Peinf101Scf02160g01019, Peinf101Scf02225g00005, Peinf101Scf02339g05022, Peinf101Scf02342g00004, Peinf101Scf02382g08004, Peinf101Scf02512g00017, Peinf101Scf02757g01008, Peinf101Scf02872g01030, Peinf101Scf02877g00042, Peinf101Scf02925g00005, Peinf101Scf03029g01027, Peinf101Scf03187g02025, Peinf101Scf03443g01025, Peinf101Scf03511g01045, Peinf101Scf03993g00016, Peinf101Scf04008g00018, Peinf101Scf04294g00007, Peinf101Scf04304g00017, Peinf101Scf04380g00018, Peinf101Scf04403g03072, Peinf101Scf04561g00045, Peinf101Scf04736g01003, Peinf101Scf04936g00003,
Peinf101Scf05095g00028, Peinf101Scf05897g00015, Peinf101Scf07353g00030, Peinf101Scf08351g00002, Peinf101Scf09753g00002, Peinf101Scf16998g00001
